N-Glycan biosynthesis - Hermetia illucens (black soldier fly)
KEGG pathway his00510
Organism: Hermetia illucens (black soldier fly) (Eukaryotes > Animals > Insects > Diptera)
The steps and any description are KEGG's general ones. This genome's genes are matched to them by orthology.
Class: Metabolism > Glycan biosynthesis and metabolism

N-glycan precursor trimming (module M00073, complete in this genome):
1) (Glc)3 (GlcNAc)2 (Man)9 (Asn)1 => (Glc)2 (GlcNAc)2 (Man)9 (Asn)1. H2O + G00009 <=> beta-D-Glucose + G00171 (R05979, EC 3.2.1.106). Catalysed by mannosyl-oligosaccharide glucosidase: GCS1 (119654286).
2) (Glc)2 (GlcNAc)2 (Man)9 (Asn)1 => (Glc)1 (GlcNAc)2 (Man)9 (Asn)1. H2O + G00171 <=> D-Glucose + G00010 (R05980, EC 3.2.1.207). Catalysed by mannosyl-oligosaccharide alpha-1,3-glucosidase: GCS2alpha (119656786).
3) (Glc)1 (GlcNAc)2 (Man)9 (Asn)1 => (GlcNAc)2 (Man)9 (Asn)1. H2O + G00010 <=> D-Glucose + G00011 (R05981, EC 3.2.1.207). Catalysed by mannosyl-oligosaccharide alpha-1,3-glucosidase: GCS2alpha.
4) (GlcNAc)2 (Man)9 (Asn)1 => (GlcNAc)2 (Man)8 (Asn)1. H2O + G00011 <=> D-Mannose + G10694 (R06722, EC 3.2.1.209). Catalysed by endoplasmic reticulum Man9GlcNAc2 1,2-alpha-mannosidase: alpha-Man-Ib (119651345).
5) (GlcNAc)2 (Man)8 (Asn)1 => (GlcNAc)2 (Man)5 (Asn)1. G10694 + 3 H2O <=> G00012 + 3 D-Mannose (R12479, EC 3.2.1.113). Catalysed by mannosyl-oligosaccharide alpha-1,2-mannosidase: alpha-Man-Ia (119656554).

N-glycan precursor biosynthesis (module M00055, partly present):
1) Dolichyl phosphate => N-Acetyl-D-glucosaminyldiphosphodolichol. UDP-N-acetyl-alpha-D-glucosamine + Dolichyl phosphate <=> UMP + N-Acetyl-D-glucosaminyldiphosphodolichol (R05969, EC 2.7.8.15). Catalysed by UDP-N-acetylglucosamine--dolichyl-phosphate N-acetylglucosaminephosphotransferase: Alg7 (119646719).
2) N-Acetyl-D-glucosaminyldiphosphodolichol => N,N'-Chitobiosyldiphosphodolichol. UDP-N-acetyl-D-glucosamine + N-Acetyl-D-glucosaminyldiphosphodolichol <=> UDP + N,N'-Chitobiosyldiphosphodolichol (R05970, EC 2.4.1.141). Catalysed by beta-1,4-N-acetylglucosaminyltransferase: Alg14 (119657383).
3) N,N'-Chitobiosyldiphosphodolichol => (GlcNAc)2 (Man)1 (PP-Dol)1. GDP-D-mannose + N,N'-Chitobiosyldiphosphodolichol <=> GDP + G00003 (R05972, EC 2.4.1.142). Catalysed by beta-1,4-mannosyltransferase: Alg1 (119659899).
4) (GlcNAc)2 (Man)1 (PP-Dol)1 => (GlcNAc)2 (Man)2 (PP-Dol)1. GDP-D-mannose + G00003 <=> GDP + G00004 (R05973, EC 2.4.1.132). Catalysed by alpha-1,3/alpha-1,6-mannosyltransferase: Alg2 (119660205).
5) (GlcNAc)2 (Man)2 (PP-Dol)1 => (GlcNAc)2 (Man)3 (PP-Dol)1. GDP-D-mannose + G00004 <=> GDP + G00005 (R06238, EC 2.4.1.257). Catalysed by alpha-1,3/alpha-1,6-mannosyltransferase: Alg2.
6) (GlcNAc)2 (Man)3 (PP-Dol)1 => (GlcNAc)2 (Man)4 (PP-Dol)1. G00005 + GDP-D-mannose <=> G10526 + GDP (R06127, EC 2.4.1.131). Catalysed by alpha-1,2-mannosyltransferase: Alg11 (119648138).
7) (GlcNAc)2 (Man)4 (PP-Dol)1 => (GlcNAc)2 (Man)5 (PP-Dol)1. G10526 + GDP-D-mannose <=> G00006 + GDP (R06128, EC 2.4.1.131). Catalysed by alpha-1,2-mannosyltransferase: Alg11.
8) (GlcNAc)2 (Man)5 (PP-Dol)1 => (GlcNAc)2 (Man)6 (PP-Dol)1. Dolichyl phosphate D-mannose + G00006 <=> Dolichyl phosphate + G10595 (R06258, EC 2.4.1.258). Catalysed by alpha-1,3-mannosyltransferase: Alg3 (119646489).
9) (GlcNAc)2 (Man)6 (PP-Dol)1 => (GlcNAc)2 (Man)7 (PP-Dol)1. Dolichyl phosphate D-mannose + G10595 <=> Dolichyl phosphate + G10596 (R06259, EC 2.4.1.259). Catalysed by alpha-1,2-mannosyltransferase: Alg9 (119659169).
10) (GlcNAc)2 (Man)7 (PP-Dol)1 => (GlcNAc)2 (Man)8 (PP-Dol)1. Dolichyl phosphate D-mannose + G10596 <=> Dolichyl phosphate + G10597 (R06260, EC 2.4.1.260). Catalysed by alpha-1,6-mannosyltransferase: Alg12 (119652389).
11) (GlcNAc)2 (Man)8 (PP-Dol)1 => (GlcNAc)2 (Man)9 (PP-Dol)1. Dolichyl phosphate D-mannose + G10597 <=> Dolichyl phosphate + G00007 (R06261, EC 2.4.1.261). Catalysed by alpha-1,2-mannosyltransferase: Alg9.
12) From the substrate of step 1: Dolichyl phosphate => Dolichyl beta-D-glucosyl phosphate. UDP-glucose + Dolichyl phosphate <=> UDP + Dolichyl beta-D-glucosyl phosphate (R01005, EC 2.4.1.117). Catalysed by dolichyl-phosphate beta-glucosyltransferase: wol (119646847).
13) Dolichyl beta-D-glucosyl phosphate + (GlcNAc)2 (Man)9 (PP-Dol)1 => (Glc)1 (GlcNAc)2 (Man)9 (PP-Dol)1. Dolichyl D-glucosyl phosphate + G00007 <=> Dolichyl phosphate + G10598 (R06262, EC 2.4.1.267). Catalysed by alpha-1,3-glucosyltransferase: gny (119654500).
14) (Glc)1 (GlcNAc)2 (Man)9 (PP-Dol)1 => (Glc)2 (GlcNAc)2 (Man)9 (PP-Dol)1. Dolichyl D-glucosyl phosphate + G10598 <=> Dolichyl phosphate + G10599 (R06263, EC 2.4.1.265). Catalysed by alpha-1,3-glucosyltransferase: xit (119658009).
15) (Glc)2 (GlcNAc)2 (Man)9 (PP-Dol)1 => (Glc)3 (GlcNAc)2 (Man)9 (PP-Dol)1. Reaction R06264. No gene is listed for this step.

Further reactions:
- (GlcNAc)3 (Man)5 (Asn)1 => (GlcNAc)3 (Man)3 (Asn)1. G00013 + 2 H2O <=> G00014 + 2 alpha-D-Mannose (R05984, EC 3.2.1.114). Catalysed by alpha-mannosidase II: alpha-Man-IIa (119651272), 119652370.
- (GlcNAc)3 (Man)3 (Asn)1 => (GlcNAc)4 (Man)3 (Asn)1. UDP-N-acetyl-D-glucosamine + G00014 <=> UDP + G00015 (R05985, EC 2.4.1.143). Catalysed by alpha-1,6-mannosyl-glycoprotein beta-1,2-N-acetylglucosaminyltransferase: Mgat2 (119653250).
- (GlcNAc)4 (Man)3 (Asn)1 => (GlcNAc)5 (Man)3 (Asn)1. UDP-N-acetyl-D-glucosamine + G00015 <=> UDP + G00020 (R05987, EC 2.4.1.145). Catalysed by alpha-1,3-mannosylglycoprotein beta-1,4-N-acetylglucosaminyltransferase A/B: 119657749, Mgat4a (119661278).
- (GlcNAc)4 (Man)3 (Asn)1 => Core fucose. GDP-L-fucose + G00015 <=> GDP + Core fucose (R05988, EC 2.4.1.68). Catalysed by glycoprotein 6-alpha-L-fucosyltransferase: FucT6 (119654267).
- (Glc)3 (GlcNAc)2 (Man)9 (PP-Dol)1 + Protein asparagine => Dolichyl diphosphate + (Glc)3 (GlcNAc)2 (Man)9 (Asn)1. Protein asparagine + G00008 <=> Dolichyl diphosphate + G00009 (R05976, EC 2.4.99.18). Catalysed by dolichyl-diphosphooligosaccharide---protein glycosyltransferase: Stt3B (119650710), Stt3A (119656872); dolichyl-diphosphooligosaccharide---protein glycosyltransferase subunit 1 (ribophorin I): 119651591; dolichyl-diphosphooligosaccharide---protein glycosyltransferase subunit 2 (ribophorin II): OstDelta (119659303); dolichyl-diphosphooligosaccharide---protein glycosyltransferase subunit DAD1/OST2: Dad1 (119647327); dolichyl-diphosphooligosaccharide---protein glycosyltransferase subunit DDOST/WBP1: Ost48 (119658409); dolichyl-diphosphooligosaccharide---protein glycosyltransferase subunit MAGT1/TUSC3: Ostgamma (119647787); oligosaccharyltransferase complex subunit OSTC: 119647088; transmembrane protein 258: kud (119649674); dolichyl-diphosphooligosaccharide--protein glycosyltransferase subunit KCP2: 119659433.
- Dolichol => Dolichyl phosphate. CTP + Dolichol <=> CDP + Dolichyl phosphate (R01018, EC 2.7.1.108). Catalysed by dolichol kinase: Dolk (119653387).
- GDP-mannose + Dolichyl phosphate => Dolichyl phosphate D-mannose. GDP-mannose + Dolichyl phosphate <=> GDP + Dolichyl phosphate D-mannose (R01009, EC 2.4.1.83). Catalysed by dolichol-phosphate mannosyltransferase: Dpm1 (119651330); dolichol phosphate-mannose biosynthesis regulatory protein: Dpm2 (119649087); dolichol-phosphate mannosyltransferase subunit 3: Dpm3 (119657121).
- (GlcNAc)2 (Man)5 (Asn)1 => (GlcNAc)3 (Man)5 (Asn)1. UDP-N-acetyl-D-glucosamine + G00012 <=> UDP + G00013 (R05983, EC 2.4.1.101). Catalysed by alpha-1,3-mannosyl-glycoprotein beta-1,2-N-acetylglucosaminyltransferase: 119646466.
- Dolichyl diphosphate => Dolichyl phosphate. Dolichyl diphosphate + H2O <=> Dolichyl phosphate + Orthophosphate (R01004, EC 3.6.1.43). Catalysed by dolichyldiphosphatase: 119655388.
- Polyprenol => Dolichol. Dolichol + NADP+ <=> Polyprenol + NADPH + H+ (R12299, EC 1.3.1.94). Catalysed by 3-oxo-5-alpha-steroid 4-dehydrogenase 3 / polyprenol reductase: 119649470.
- ditrans,polycis-Polyprenal => Dolichal. Dolichal + NADP+ <=> ditrans,polycis-Polyprenal + NADPH + H+ (R13444, EC 1.3.1.94). Catalysed by 3-oxo-5-alpha-steroid 4-dehydrogenase 3 / polyprenol reductase: 119649470.

Interactions and regulation (reference wiring, genes placed by orthology):
- Key: -> activation, -| inhibition, => induced expression, =| repressed expression, --- binding, -+- dissociation, ..> indirect effect, -/- lost interaction, ... state change.
- alpha-Man-Ib is linked to alpha-Man-Ia (relation type not given)
- alpha-Man-Ia is linked to 119646466 [MGAT1] (relation type not given)

Modules complete in this genome:
- N-glycosylation by oligosaccharyltransferase (M00072)
- N-glycan precursor trimming (M00073)
